DNA replication in Deinococcus cellulosilyticus NBRC 106333 = KACC 11606

Class: Genetic information processing. Proteins placed by automatic annotation (unreviewed entries).

Member: ribonucleoside-diphosphate reductase (EC 1.17.4.1). Genes: DC3_34900 (A0A511N4U0), nrdF (DC3_34910, A0A511N5Z6)
  a 2'-deoxyribonucleoside 5'-diphosphate + [thioredoxin]-disulfide + H2O = a ribonucleoside 5'-diphosphate + [thioredoxin]-dithiol [RHEA:23252]
